Organism: Streptomyces vietnamensis. Proteins placed by automatic annotation (unreviewed entries).

Sub-pathway: (S)-dihydroorotate from bicarbonate
Step 1 of 3: carbamoyl-phosphate synthase (glutamine-hydrolyzing) (EC 6.3.5.5); glutaminase (EC 3.5.1.2). Genes: carA (SVTN_06775, A0A0B5HUK7)
  hydrogencarbonate + L-glutamine + 2 ATP + H2O = carbamoyl phosphate + L-glutamate + 2 ADP + phosphate + 2 H(+) [RHEA:18633]
  L-glutamine + H2O = L-glutamate + NH4(+) [RHEA:15889]
Step 1 of 3: carbamoyl-phosphate synthase (glutamine-hydrolyzing) (EC 6.3.5.5); carbamoyl-phosphate synthase (ammonia) (EC 6.3.4.16). Genes: carB (SVTN_06770, A0A0B5HPY1)
  hydrogencarbonate + L-glutamine + 2 ATP + H2O = carbamoyl phosphate + L-glutamate + 2 ADP + phosphate + 2 H(+) [RHEA:18633]
  hydrogencarbonate + NH4(+) + 2 ATP = carbamoyl phosphate + 2 ADP + phosphate + 2 H(+) [RHEA:18029]
Step 2 of 3: aspartate carbamoyltransferase (EC 2.1.3.2). Genes: pyrB (SVTN_06790, A0A0B5I7D5)
  carbamoyl phosphate + L-aspartate = N-carbamoyl-L-aspartate + phosphate + H(+) [RHEA:20013]
Step 3 of 3: dihydroorotase (EC 3.5.2.3). Genes: pyrC (SVTN_06785, A0A0B5I3H4)
  (S)-dihydroorotate + H2O = N-carbamoyl-L-aspartate + H(+) [RHEA:24296]

Sub-pathway: orotate from (S)-dihydroorotate (quinone route)
Step 1 of 1: dihydroorotate dehydrogenase (quinone) (EC 1.3.5.2). Genes: pyrD (SVTN_06765, A0A0B5I7D2)
  (S)-dihydroorotate + a quinone = orotate + a quinol [RHEA:30187]

Sub-pathway: UMP from orotate
Step 1 of 2: orotate phosphoribosyltransferase (EC 2.4.2.10). Genes: pyrE (SVTN_17690, A0A0B5HZZ7)
  orotidine 5'-phosphate + diphosphate = orotate + 5-phospho-alpha-D-ribose 1-diphosphate [RHEA:10380]
Step 2 of 2: orotidine-5'-phosphate decarboxylase (EC 4.1.1.23). Genes: pyrF (SVTN_06760, A0A0B5I3H0)
  orotidine 5'-phosphate + H(+) = UMP + CO2 [RHEA:11596]

Pathway: UMP biosynthesis via de novo pathway (pyrimidine metabolism) in Streptomyces vietnamensis.
